Geranylgeranyldiphosphate biosynthesis II (plastidic)

Organism: Olea europaea
Source: Plant Reactome R-OEU-1119545; GO: geranylgeranyl diphosphate biosynthetic process (GO:0033386)

Inferred computationally, by protein orthology, from the curated rice pathway; names of forms and residue numbers follow that pathway's proteins.

Part of: Secondary metabolism

Steps:

Reaction 1: 3-phosphoshikimate 1-carboxyvinyltransferase
Equation: IPPP + FAPP → geranylgeranyl diphosphate + PPi
Takes place in: plastid stroma
Catalyst: 3-phosphoshikimate 1-carboxyvinyltransferase, geranylgeranyl diphosphate synthase activity (EC 2.5.1.29)
Where:
  IPPP = isopentenyl diphosphate(3-)
  FAPP = 2-trans,6-trans-farnesyl diphosphate(3-)
  geranylgeranyl diphosphate = 2-trans,6-trans,10-trans-geranylgeranyl diphosphate
  3-phosphoshikimate 1-carboxyvinyltransferase = any of OE9A019942, Homologues of 3-phosphoshikimate 1-carboxyvinyltransferase (LOC_OS01G53600.1)
  Homologues of 3-phosphoshikimate 1-carboxyvinyltransferase (LOC_OS01G53600.1) = any of OE9A107626, OE9A026383

Genes (3): OE9A019942, OE9A026383, OE9A107626